Organism: Oleiphilus messinensis. Proteins placed by automatic annotation (unreviewed entries).

Member: anhydro-N-acetylmuramic acid kinase (EC 2.7.1.170). Genes: anmK (OLMES_4732, A0A1Y0IE47)
  1,6-anhydro-N-acetyl-beta-muramate + ATP + H2O = N-acetyl-D-muramate 6-phosphate + ADP + H(+) [RHEA:24952]
Member: UDP-N-acetylmuramate L-alanyl-gamma-D-glutamyl-meso-2,6-diaminoheptanedioate ligase (EC 6.3.2.45). Genes: mpl (OLMES_4093, A0A1Y0ICX9)
  UDP-N-acetyl-alpha-D-muramate + L-alanyl-gamma-D-glutamyl-meso-2,6-diaminopimelate + ATP = UDP-N-acetyl-alpha-D-muramoyl-L-alanyl-gamma-D-glutamyl-meso-2,6-diaminopimelate + ADP + phosphate + H(+) [RHEA:29563]
Other members. Genes: nagZ (OLMES_2975, A0A1Y0IA32)

Pathway: peptidoglycan recycling (cell wall biogenesis) in Oleiphilus messinensis.
